Organism: Vitis vinifera

Inferred computationally, by protein orthology, from the curated rice pathway; names of forms and residue numbers follow that pathway's proteins.

Steps (the source gives no order):

Step 1. isochorismate synthase, plastid
Equation: CRSM -> isochorismate
Takes place in: plastid stroma
Catalysed by: Homologues of isochorismate synthase 1 (LOC_OS09G19734.1), isochorismate synthase activity (EC 5.4.4.2)
Where:
  CRSM = chorismic acid
  isochorismate = isochorismic acid
  Homologues of isochorismate synthase 1 (LOC_OS09G19734.1) = any of Vitvi17g00547, Vitvi01g00930, Vitvi14g01898

Step 2. 4-(2'-carboxyphenyl)-4-oxobutyryl-CoA->coenzyme A+1,4-dihydroxy-2-naphthoate
Equation: 4-(2'-carboxyphenyl)-4-oxobutyryl-CoA [cytoplasm] -> CoA-SH [plastid stroma] + 1,4-dihydroxy-2-naphthoate [plastid stroma]
Catalysed by: Vitvi01g00711 [plastid stroma]
Where:
  CoA-SH = coenzyme A(4-)
  1,4-dihydroxy-2-naphthoate = 1,4-dihydroxy-2-naphthoic acid

Participating genes (4): Vitvi01g00711, Vitvi01g00930, Vitvi14g01898, Vitvi17g00547

These steps make up the pathway: Phylloquinone biosynthesis
Plant Reactome R-VVN-1119498; GO: phylloquinone biosynthetic process (GO:0042372)

Part of: Cofactor biosyntheses